Organism: Pedosphaera parvula Ellin514. Proteins placed by automatic annotation (unreviewed entries).

Member: starch synthase (EC 2.4.1.21). Genes: glgA (Cflav_PD3729, B9XGG1)
  [(1->4)-alpha-D-glucosyl](n) + ADP-alpha-D-glucose = [(1->4)-alpha-D-glucosyl](n+1) + ADP + H(+) [RHEA:18189]
Other members. Genes: glgB (Cflav_PD4182, B9XF06)

Pathway: glycogen biosynthesis (glycan biosynthesis) in Pedosphaera parvula Ellin514.
